A KEGG organism pathway
Organism: Sphingobacterium thalpophilum (Prokaryotes > Bacteria > Bacteroidota > Sphingobacterium)
The steps and any description are KEGG's general ones. This genome's genes are matched to them by orthology.

Interactions and regulation (reference wiring, genes placed by orthology):
* Key: -> activation, -| inhibition, => induced expression, =| repressed expression, --- binding, -+- dissociation, ..> indirect effect, -/- lost interaction, ... state change.
* Orthophosphate is linked to the complex of pstB3_1/pstB3_2 + pstA_1/pstA_2 + pstC_1/pstC_2 + pstS_2/sphX (relation type not given)
* Orthophosphoric monoester is linked to phnD (relation type not given)
* Molybdate is linked to ykoD (relation type not given)
* Lipoprotein is linked to the complex of lolD_1 + lolE_1/lolE_2 (relation type not given)
* Lipopolysaccharide is linked to the complex of lptB_2 + NCTC11429_00804 [lptG] + NCTC11429_02393 [lptF] (relation type not given)
* Heme is linked to the complex of NCTC11429_00896 [ccmB] + ccmC (relation type not given)
* D-Methionine is linked to the complex of metN + metI + metQ (relation type not given)
* Phospholipid is linked to the complex of metN2/tcyN + mlaE_1/mlaE_2 + NCTC11429_02656 [mlaD]/NCTC11429_03031 [mlaD] (relation type not given)

Genes:
* ykoD (NCTC11429_02062): Putative HMP/thiamine import ATP-binding protein YkoD [K05776]
* NCTC11429_02656: virulence factor Mce family protein [K02067]
* NCTC11429_03031: virulence factor Mce family protein [K02067]
* mlaE_1 (NCTC11429_02354): Probable phospholipid ABC transporter permease protein mlaE [K02066]
* mlaE_2 (NCTC11429_03029): Probable phospholipid ABC transporter permease protein mlaE [K02066]
* metN2 (NCTC11429_02355): Methionine import ATP-binding protein MetN 2 [K02065]
* tcyN (NCTC11429_03030): L-cystine import ATP-binding protein TcyN [K02065]
* pstS_2 (NCTC11429_02567): Phosphate-binding protein pstS precursor [K02040]
* sphX (NCTC11429_04454): phosphate binding protein [K02040]
* pstC_1 (NCTC11429_02566): Phosphate transport system permease protein pstC [K02037]
* pstC_2 (NCTC11429_04453): Phosphate transport system permease protein pstC [K02037]
* pstA_1 (NCTC11429_02565): Phosphate transport system permease protein pstA [K02038]
* pstA_2 (NCTC11429_04452): Phosphate transport system permease protein pstA [K02038]
* pstB3_1 (NCTC11429_02564): Phosphate import ATP-binding protein PstB 3 [K02036; EC 7.3.2.1]
* pstB3_2 (NCTC11429_04451): Phosphate import ATP-binding protein PstB 3 [K02036; EC 7.3.2.1]
* phnD (NCTC11429_01349): Phosphate-import protein phnD precursor [K02044]
* metQ (NCTC11429_04745): D-methionine-binding lipoprotein metQ precursor [K02073]
* metI (NCTC11429_04744): D-methionine transport system permease protein metI [K02072]
* metN (NCTC11429_04743): Methionine import ATP-binding protein MetN [K02071]
* NCTC11429_02980: Uncharacterized protein conserved in bacteria [K20461]
* drrA_2 (NCTC11429_02979): Daunorubicin/doxorubicin resistance ATP-binding protein DrrA [K20459]
* lolE_1 (NCTC11429_01661): Lipoprotein-releasing system transmembrane protein lolE [K09808]
* lolE_2 (NCTC11429_03462): Lipoprotein-releasing system transmembrane protein lolE [K09808]
* lolD_1 (NCTC11429_00781): Lipoprotein-releasing system ATP-binding protein LolD [K09810; EC 7.6.2.-]
* ccmC (NCTC11429_00897): Cytochrome c-type biogenesis protein CcmC [K02195]
* NCTC11429_00896: CcmB protein [K02194]
* NCTC11429_02393: lipopolysaccharide ABC transporter permease LptF [K07091]
* NCTC11429_00804: lipopolysaccharide ABC transporter permease [K11720]
* lptB_2 (NCTC11429_02240): Lipopolysaccharide export system ATP-binding protein LptB [K06861; EC 7.5.2.5]
* ftsX (NCTC11429_04976): Cell division protein FtsX [K09811]
* ftsE (NCTC11429_04751): Cell division ATP-binding protein FtsE [K09812]
* NCTC11429_05115: Putative multidrug export ATP-binding/permease protein SAV1866 [K11085; EC 7.5.2.6]
* msbA (NCTC11429_04950): Lipid [K18889]
* NCTC11429_01771: Putative multidrug export ATP-binding/permease protein SAV1866 [K18890]

Compounds on the reference map, across all species:
Orthophosphate; L-Glutamate; D-Glucose; Heme; Manganese; Glycine; Zinc cation; L-Alanine; L-Lysine; L-Aspartate; Glutathione; Sulfate; L-Arginine; L-Glutamine; L-Serine; Copper; L-Ornithine; L-Phenylalanine; Urea; Nitrite; Sucrose; sn-Glycerol 3-phosphate; D-Fructose; Oligopeptide; Dipeptide; Choline; Glycerol; Biotin; D-Ribose; L-Leucine; Putrescine; L-Histidine; myo-Inositol; N-Acetyl-D-glucosamine; L-Proline; L-Amino acid; D-Mannose; Cobalt ion; D-Xylose; L-Valine; Cellobiose; L-Threonine; Maltose; Adenosine; Lactose; Nitrate; Taurine; Riboflavin; L-Arabinose; HCO3-; Nickel; Inosine; Uridine; Spermidine; Thiosulfate; Deoxyguanosine; D-Galacturonate; Lipopolysaccharide; Thiamine; Xylitol; Guanosine; Mannitol; L-Isoleucine; 5-Aminolevulinate; Pectate; Cytidine; Carnitine; L-Cystine; Raffinose; Erythritol; Deoxyuridine; Deoxyadenosine; Betaine; D-Sorbitol; D-Methionine; Phospholipid; Deoxycytidine; Choline sulfate; Cyclomaltodextrin; alpha,alpha-Trehalose; Orthophosphoric monoester; Hydroxyproline; Inositol 1-phosphate; 4-Trimethylammoniobutanoate; 4-Amino-5-hydroxymethyl-2-methylpyrimidine; Sodium cation; Cyanate; D-Allose; Phthalate; Xylobiose; Bacitracin; Chitobiose; Nopaline; D-Rhamnose; Xanthosine; Lipoprotein; Maltotriose; Maltodextrin; Oleandomycin; Isomaltotriose; Digalacturonate; 2-Aminoethylphosphonate; Galactose oligosaccharide; Methyl beta-D-galactoside; (E)-4-(Trimethylammonio)but-2-enoate; Octopine; Ciprofloxacin; Melibiose; Deoxyinosine; Vitamin B12; Fe(III)hydroxamate; Fe(III)dicitrate; Fe-enterobactin; Molybdate; Norfloxacin; Capsular polysaccharide; Lipo-oligosaccharide; Teichoic acid; Hemine; Sparfloxacin; Moxifloxacin; Polymyxin B; Colistin sulfate; Fe2+; Fe3+; Alkanesulfonate; Coelichelin; AI-2; Mannopine; Nickel(2+); N-Formyl-4-amino-5-aminomethyl-2-methylpyrimidine; alpha-1,5-L-Arabinobiose; alpha-1,5-L-Arabinotriose; alpha-1,5-L-Arabinotetraose; Aldotetraouronic acid; Tungstate; D-Galactofuranose; S-Methyl-L-cysteine; Maltotetraose

Name of this pathway: ABC transporters - Sphingobacterium thalpophilum
KEGG pathway stha02010
Class: Environmental Information Processing > Membrane transport

The ATP-binding cassette (ABC) transporters form one of the largest known protein families, and are widespread in bacteria, archaea, and eukaryotes. They couple ATP hydrolysis to active transport of a wide variety of substrates such as ions, sugars, lipids, sterols, peptides, proteins, and drugs. The structure of a prokaryotic ABC transporter usually consists of three components; typically two integral membrane proteins each having six transmembrane segments, two peripheral proteins that bind and hydrolyze ATP, and a periplasmic (or lipoprotein) substrate-binding protein. Many of the genes for the three components form operons as in fact observed in many bacterial and archaeal genomes. On the other hand, in a typical eukaryotic ABC transporter, the membrane spanning protein and the ATP-binding protein are fused, forming a multi-domain protein with the membrane-spanning domain (MSD) and the nucleotide-binding domain (NBD).
